Aminoacyl-tRNA synthetases in Salinivirga cyanobacteriivorans L21-Spi-D4

Genome GCF_001443605.1 (Bacteroidota); 20 of 26 orthologous groups present.

- AlaS, Alanyl-tRNA synthetase (COG0013; EC 6.1.1.7): L21SP5_RS14870 (WP_057953996.1, 873 aa)
  tRNA(Ala) + L-alanine + ATP = L-alanyl-tRNA(Ala) + AMP + diphosphate
- AsnS, Aspartyl/asparaginyl-tRNA synthetase (COG0017; EC 6.1.1.22): L21SP5_RS09460 (WP_057953012.1, 479 aa)
  tRNA(Asn) + L-asparagine + ATP = L-asparaginyl-tRNA(Asn) + AMP + diphosphate + H(+)
- ArgS, Arginyl-tRNA synthetase (COG0018; EC 6.1.1.19): L21SP5_RS14280 (WP_057953884.1, 594 aa)
  tRNA(Arg) + L-arginine + ATP = L-arginyl-tRNA(Arg) + AMP + diphosphate
- AspS, Aspartyl-tRNA synthetase (COG0173; EC 6.1.1.12): L21SP5_RS08175 (WP_057952769.1, 588 aa)
  tRNA(Asp) + L-aspartate + ATP = L-aspartyl-tRNA(Asp) + AMP + diphosphate
- CysS, Cysteinyl-tRNA synthetase (COG0215; EC 6.1.1.16): L21SP5_RS09465 (WP_057953013.1, 492 aa)
  tRNA(Cys) + L-cysteine + ATP = L-cysteinyl-tRNA(Cys) + AMP + diphosphate
- GatA, Asp-tRNAAsn/Glu-tRNAGln amidotransferase A subunit or related amidase (COG0154; EC 6.3.5.7): L21SP5_RS17650 (WP_057954506.1, 528 aa)
  L-glutamyl-tRNA(Gln) + L-glutamine + ATP + H2O = L-glutaminyl-tRNA(Gln) + L-glutamate + ADP + phosphate + H(+)
- GRS1, Glycyl-tRNA synthetase (COG0423; EC 6.1.1.14): L21SP5_RS11950 (WP_057953460.1, 518 aa)
  tRNA(Gly) + glycine + ATP = glycyl-tRNA(Gly) + AMP + diphosphate
- HisS, Histidyl-tRNA synthetase (COG0124; EC 6.1.1.21): L21SP5_RS17095 (WP_057954928.1, 455 aa)
  tRNA(His) + L-histidine + ATP = L-histidyl-tRNA(His) + AMP + diphosphate + H(+)
- IleS, Isoleucyl-tRNA synthetase (COG0060; EC 6.1.1.5): L21SP5_RS08520 (WP_057952836.1, 1143 aa)
  tRNA(Ile) + L-isoleucine + ATP = L-isoleucyl-tRNA(Ile) + AMP + diphosphate
- LeuS, Leucyl-tRNA synthetase (COG0495; EC 6.1.1.4): L21SP5_RS06855 (WP_057952531.1, 926 aa)
  tRNA(Leu) + L-leucine + ATP = L-leucyl-tRNA(Leu) + AMP + diphosphate
- LysU, Lysyl-tRNA synthetase (class II) (COG1190; EC 6.1.1.6): L21SP5_RS13135 (WP_057953677.1, 574 aa)
  tRNA(Lys) + L-lysine + ATP = L-lysyl-tRNA(Lys) + AMP + diphosphate
- MetG, Methionyl-tRNA synthetase (COG0143; EC 6.1.1.10): L21SP5_RS08050 (WP_057952747.1, 676 aa)
  tRNA(Met) + L-methionine + ATP = L-methionyl-tRNA(Met) + AMP + diphosphate
- PheS, Phenylalanyl-tRNA synthetase alpha subunit (COG0016; EC 6.1.1.20): L21SP5_RS10810 (WP_057953255.1, 339 aa)
  tRNA(Phe) + L-phenylalanine + ATP = L-phenylalanyl-tRNA(Phe) + AMP + diphosphate + H(+)
- PheT, Phenylalanyl-tRNA synthetase beta subunit (COG0072; EC 6.1.1.20): L21SP5_RS06820 (WP_057954850.1, 815 aa)
  tRNA(Phe) + L-phenylalanine + ATP = L-phenylalanyl-tRNA(Phe) + AMP + diphosphate + H(+)
- ProS, Prolyl-tRNA synthetase (COG0442; EC 6.1.1.15): L21SP5_RS03635 (WP_057951942.1, 491 aa)
  tRNA(Pro) + L-proline + ATP = L-prolyl-tRNA(Pro) + AMP + diphosphate
- SerS, Seryl-tRNA synthetase (COG0172; EC 6.1.1.11): L21SP5_RS11585 (WP_057953401.1, 424 aa)
  (1) tRNA(Ser) + L-serine + ATP = L-seryl-tRNA(Ser) + AMP + diphosphate + H(+). (2) tRNA(Sec) + L-serine + ATP = L-seryl-tRNA(Sec) + AMP + diphosphate + H(+)
- TrpS, Tryptophanyl-tRNA synthetase (COG0180; EC 6.1.1.2): L21SP5_RS11115 (WP_057953313.1, 329 aa)
  tRNA(Trp) + L-tryptophan + ATP = L-tryptophyl-tRNA(Trp) + AMP + diphosphate + H(+)
- TyrS, Tyrosyl-tRNA synthetase (COG0162; EC 6.1.1.1): L21SP5_RS09080 (WP_057952942.1, 431 aa)
  tRNA(Tyr) + L-tyrosine + ATP = L-tyrosyl-tRNA(Tyr) + AMP + diphosphate + H(+)
- ThrS, Threonyl-tRNA synthetase (COG0441; EC 6.1.1.3): L21SP5_RS18360 (WP_057954617.1, 645 aa)
  tRNA(Thr) + L-threonine + ATP = L-threonyl-tRNA(Thr) + AMP + diphosphate + H(+)
- ValS, Valyl-tRNA synthetase (COG0525; EC 6.1.1.9): L21SP5_RS07230 (WP_057952600.1, 878 aa)
  tRNA(Val) + L-valine + ATP = L-valyl-tRNA(Val) + AMP + diphosphate
Not found in this genome: GatB (COG0064), GatC (COG0721), GlyS (COG0751), GlyQ (COG0752), LysS (COG1384), SepRS (COG2024)
